Organism: Ananas comosus
Source: MapMan bin assignment (PLAZA 5.0)

Genes assigned to this bin (1):
- Aco014236

MapMan bin: RNA processing > ribonuclease activities > RNA-dependent RNase P complex > component RPP30/POP2
Identifier: 16.6.3.2
Parent bin: RNA processing > ribonuclease activities > RNA-dependent RNase P complex
